# Protein biosynthesis > organelle machinery > translation termination > ribosome recycling factor (RRF)

Organism: Triticum turgidum
Source: MapMan bin assignment (PLAZA 5.0)

Genes assigned to this bin (4):
TRITD2Bv1G080290, TRITD2Av1G209740, TRITD2Av1G070980, TRITD2Bv1G173970

Identifier: 17.7.5.3
Parent bin: Protein biosynthesis > organelle machinery > translation termination
